MapMan bin: External stimuli response > light > UV-A/blue light > cryptochrome-mediated photoperception > cryptochrome-signalling inhibitor (BIC)
Species: Zostera marina
Database: MapMan bin assignment (PLAZA 5.0)
Identifier: 26.1.2.1.3
Parent bin: External stimuli response > light > UV-A/blue light > cryptochrome-mediated photoperception

Genes assigned to this bin (6):
- Zosma387g00010
- Zosma171g00120
- Zosma1368g00030
- Zosma04g24220
- Zosma171g00050
- Zosma05g04510
